Pathway: Carbon fixation in photosynthetic organisms - Halosimplex rubrum
KEGG pathway hrr00710
Organism: Halosimplex rubrum (Prokaryotes > Archaea > Methanobacteriota > Halosimplex)
Projected from a reference pathway through KEGG orthologs, so not all of it need apply to this organism.
Class: Metabolism > Energy metabolism

CAM (Crassulacean acid metabolism), dark (module M00168, complete in this genome):
1) Phosphoenolpyruvate + CO2 => Oxaloacetate. Orthophosphate + Oxaloacetate <=> H2O + Phosphoenolpyruvate + CO2 (R00345, EC 4.1.1.31). Catalysed by phosphoenolpyruvate carboxylase: ppc (HZS55_16395).
2) Oxaloacetate => (S)-Malate. (S)-Malate + NAD+ <=> Oxaloacetate + NADH + H+ (R00342, EC 1.1.1.37). Catalysed by malate dehydrogenase: HZS55_03700.

Further reactions:
  3-Phospho-D-glycerate => 3-Phospho-D-glyceroyl phosphate. ATP + 3-Phospho-D-glycerate <=> ADP + 3-Phospho-D-glyceroyl phosphate (R01512, EC 2.7.2.3). Catalysed by phosphoglycerate kinase: HZS55_21655.
  3-Phospho-D-glyceroyl phosphate => D-Glyceraldehyde 3-phosphate. D-Glyceraldehyde 3-phosphate + Orthophosphate + NAD+ <=> 3-Phospho-D-glyceroyl phosphate + NADH + H+ (R01061, EC 1.2.1.12, 1.2.1.59). Catalysed by glyceraldehyde 3-phosphate dehydrogenase (phosphorylating): gap (HZS55_21645); glyceraldehyde-3-phosphate dehydrogenase (NAD(P)+) (phosphorylating): HZS55_21670.
  3-Phospho-D-glyceroyl phosphate => D-Glyceraldehyde 3-phosphate. D-Glyceraldehyde 3-phosphate + Orthophosphate + NADP+ <=> 3-Phospho-D-glyceroyl phosphate + NADPH + H+ (R01063, EC 1.2.1.59). Catalysed by glyceraldehyde-3-phosphate dehydrogenase (NAD(P)+) (phosphorylating): HZS55_21670.
  D-Glyceraldehyde 3-phosphate <=> Glycerone phosphate (R01015, EC 5.3.1.1). Catalysed by triosephosphate isomerase (TIM): tpiA (HZS55_15210).
  D-Glyceraldehyde 3-phosphate + Glycerone phosphate => D-Fructose 1,6-bisphosphate. D-Fructose 1,6-bisphosphate <=> Glycerone phosphate + D-Glyceraldehyde 3-phosphate (R01068, EC 4.1.2.13). Catalysed by fructose-bisphosphate aldolase, class I: HZS55_09670.
  D-Fructose 1,6-bisphosphate => D-Fructose 6-phosphate. D-Fructose 1,6-bisphosphate + H2O <=> D-Fructose 6-phosphate + Orthophosphate (R00762, EC 3.1.3.11). Catalysed by fructose-1,6-bisphosphatase I: HZS55_09675.
  D-Erythrose 4-phosphate + Glycerone phosphate => Sedoheptulose 1,7-bisphosphate. Sedoheptulose 1,7-bisphosphate <=> Glycerone phosphate + D-Erythrose 4-phosphate (R01829, EC 4.1.2.13). Catalysed by fructose-bisphosphate aldolase, class I: HZS55_09670.
  D-Ribose 5-phosphate <=> D-Ribulose 5-phosphate (R01056, EC 5.3.1.6). Catalysed by ribose 5-phosphate isomerase A: rpiA (HZS55_00125).
  Oxaloacetate => Phosphoenolpyruvate. ATP + Oxaloacetate <=> ADP + Phosphoenolpyruvate + CO2 (R00341, EC 4.1.1.49). Catalysed by phosphoenolpyruvate carboxykinase (ATP): HZS55_18220.
  (S)-Malate <=> Pyruvate + CO2. (S)-Malate + NADP+ <=> Pyruvate + CO2 + NADPH + H+ (R00216, EC 1.1.1.40). Catalysed by malate dehydrogenase (oxaloacetate-decarboxylating)(NADP+): HZS55_12060, HZS55_17055.

Compounds on the reference map, across all species:
H2O; CO2; Pyruvate; Oxaloacetate; L-Alanine; L-Aspartate; Phosphoenolpyruvate; D-Fructose 6-phosphate; Glycerone phosphate; D-Ribose 5-phosphate; D-Glyceraldehyde 3-phosphate; (S)-Malate; 3-Phospho-D-glycerate; D-Ribulose 5-phosphate; D-Xylulose 5-phosphate; 3-Phospho-D-glyceroyl phosphate; D-Erythrose 4-phosphate; D-Fructose 1,6-bisphosphate; Sedoheptulose 1,7-bisphosphate; D-Ribulose 1,5-bisphosphate; Sedoheptulose 7-phosphate

Modules complete in this genome:
  CAM (Crassulacean acid metabolism), dark (M00168)

Related pathways:
  Glycolysis / Gluconeogenesis; Phenylalanine, tyrosine and tryptophan biosynthesis; Glyoxylate and dicarboxylate metabolism; Other carbon fixation pathways
